MapMan bin: Chromatin organisation > DNA methylation > RNA-directed DNA methylation (RdDM) pathway > methyl-DNA-binding factor (SUVH2/9)
Species: Cardamine hirsuta
Database: MapMan bin assignment (PLAZA 5.0)
Identifier: 12.5.1.1
Parent bin: Chromatin organisation > DNA methylation > RNA-directed DNA methylation (RdDM) pathway

Genes assigned to this bin (1):
- CARHR219100
